One subsystem of EMBL GEMs Dyadobacter tibetensis Y620 1, a genome-scale metabolic model of Dyadobacter tibetensis Y620 1: 5 reactions and 4 genes.
The model file names no subsystems; reactions are grouped by the subsystem or pathway that their identifiers have in BiGG, VMH, KEGG or MetaCyc, so a group may be only a fragment of its pathway.

1. Aldehyde dehydrogenase  propanal  NAD
   H2O + NAD+ + Propanal -> 2 H+ + NADH + Propionate (n-C3:0)  (cytosol)
   Genes: WP_025761520.1

2. Gluconokinase, EC 2.7.1.12
   ATP + D Gluconate -> 6-Phospho-D-gluconate + ADP + H+  (cytosol)
   Genes: WP_025763770.1

3. Inositol catabolic reactions  lumped
   ATP + 2-Inosose -> ADP + Dihydroxyacetone phosphate + 2 H+ + Malonate semialdehyde  (cytosol)

4. B phosphoglucomutase, EC 5.4.2.6
   Beta D glucose 6 phosphate <-> Beta D Glucose 1 phosphate  (cytosol)
   Genes: WP_025763950.1

5. Tartrate decarboxylase, EC 4.1.1.73
   H+ + L-tartrate -> CO2 + (R)-Glycerate  (cytosol)
   Genes: WP_025761207.1

Genes: WP_025761520.1, WP_025763770.1, WP_025763950.1, WP_025761207.1

Subsystem: Carbohydrates and related molecules